# Ubiquitin mediated proteolysis - Ctenocephalides felis (cat flea)
KEGG pathway cfel04120
Organism: Ctenocephalides felis (cat flea) (Eukaryotes > Animals > Insects > other Insecta)
Derived from the reference map by orthology, which does not show that the pathway is active here.
Class: Genetic Information Processing > Folding, sorting and degradation

Genes
  113378255: polyubiquitin-B [K04551]
  113364178: polyubiquitin-C [K08770]
  113372251: polyubiquitin-C-like [K08770]
  113384591: ubiquitin-60S ribosomal protein L40 [K02927]
  113386843: ubiquitin-60S ribosomal protein L40 [K02927]
  113368301: ubiquitin-40S ribosomal protein S27a [K02977]
  Uba1 (113366179): ubiquitin-like modifier-activating enzyme 1 [K03178; EC 6.2.1.45]
  113377464: SUMO-activating enzyme subunit 1-like [K10684; EC 6.2.1.45]
  113377861: SUMO-activating enzyme subunit 1-like [K10684; EC 6.2.1.45]
  113387660: LOW QUALITY PROTEIN: SUMO-activating enzyme subunit 2-like [K10685; EC 6.2.1.45]
  113388557: SUMO-activating enzyme subunit 2-like [K10685; EC 6.2.1.45]
  113389120: NEDD8-activating enzyme E1 catalytic subunit-like [K10686; EC 6.2.1.64]
  113375889: ubiquitin-conjugating enzyme E2-17 kDa-like [K10573; EC 2.3.2.23]
  113376481: ubiquitin-conjugating enzyme E2-17 kDa-like [K10573; EC 2.3.2.23]
  113376647: ubiquitin-conjugating enzyme E2-17 kDa-like [K10573; EC 2.3.2.23]
  113376691: ubiquitin-conjugating enzyme E2-17 kDa-like [K10573; EC 2.3.2.23]
  113376712: ubiquitin-conjugating enzyme E2-17 kDa [K10573; EC 2.3.2.23]
  113378212: ubiquitin-conjugating enzyme E2-17 kDa-like [K10573; EC 2.3.2.23]
  113378215: ubiquitin-conjugating enzyme E2-17 kDa-like [K10573; EC 2.3.2.23]
  113381930: LOW QUALITY PROTEIN: ubiquitin-conjugating enzyme E2-17 kDa-like [K10573; EC 2.3.2.23]
  vih (113370192): ubiquitin-conjugating enzyme E2 C [K06688; EC 2.3.2.23]
  eff (113384489): ubiquitin-conjugating enzyme E2-17 kDa [K06689; EC 2.3.2.23]
  113385065: ubiquitin-conjugating enzyme E2-24 kDa-like [K20217; EC 2.3.2.23]
  113377874: NEDD8-conjugating enzyme UBE2F-like [K10687; EC 2.3.2.34]
  113372622: ubiquitin-conjugating enzyme E2 G1-like [K10575; EC 2.3.2.23]
  113376694: ubiquitin-conjugating enzyme E2 G1-like [K10575; EC 2.3.2.23]
  Ubc7 (113389122): ubiquitin-conjugating enzyme E2 G2 [K04555; EC 2.3.2.23]
  113377802: ubiquitin-conjugating enzyme E2 H-like [K10576; EC 2.3.2.23]
  113377812: ubiquitin-conjugating enzyme E2 H-like [K10576; EC 2.3.2.23]
  113363541: SUMO-conjugating enzyme UBC9-A [K10577]
  113372863: SUMO-conjugating enzyme UBC9-A-like [K10577]
  113378072: ubiquitin-conjugating enzyme E2 J1-like [K10578; EC 2.3.2.23]
  113366668: ubiquitin-conjugating enzyme E2 J2-like [K04554; EC 2.3.2.23]
  113370634: ubiquitin-conjugating enzyme E2-22 kDa-like [K04649; EC 2.3.2.23]
  113376900: ubiquitin-conjugating enzyme E2-22 kDa-like [K04649; EC 2.3.2.23]
  113385390: ubiquitin-conjugating enzyme E2-22 kDa-like [K04649; EC 2.3.2.23]
  113378509: ubiquitin-conjugating enzyme E2 L3 [K04552; EC 2.3.2.23]
  UbcE2M (113376923): NEDD8-conjugating enzyme Ubc12 [K10579; EC 2.3.2.34]
  113378247: ubiquitin-conjugating enzyme E2 N [K10580; EC 2.3.2.23]
  113377425: (E3-independent) E2 ubiquitin-conjugating enzyme UBE2O isoform X1 [K10581; EC 2.3.2.24]
  113365715: ubiquitin-conjugating enzyme E2Q-like protein 1 [K10582; EC 2.3.2.23]
  113366101: ubiquitin-conjugating enzyme E2 Q2 isoform X1 [K10582; EC 2.3.2.23]
  113373880: ubiquitin-conjugating enzyme E2 R2 [K02207; EC 2.3.2.23]
  113386573: ubiquitin-conjugating enzyme E2 W-like [K10688; EC 2.3.2.23, 2.3.2.25]
  113385265: baculoviral IAP repeat-containing protein 6-like [K10586; EC 2.3.2.23]
  Ube3a (113385356): ubiquitin-protein ligase E3A [K10587; EC 2.3.2.26]
  Smurf (113374077): E3 ubiquitin-protein ligase SMURF1 [K04678; EC 2.3.2.26]
  113372573: E3 ubiquitin-protein ligase Su(dx)-like isoform X1 [K05633; EC 2.3.2.26]
  113372665: E3 ubiquitin-protein ligase Su(dx)-like [K05633; EC 2.3.2.26]
  ctrip (113371625): E3 ubiquitin-protein ligase TRIP12 isoform X1 [K10590; EC 2.3.2.26]
  Nedd4 (113376480): E3 ubiquitin-protein ligase Nedd-4 isoform X1 [K10591; EC 2.3.2.26]
  113376368: LOW QUALITY PROTEIN: E3 ubiquitin-protein ligase HUWE1-like [K10592; EC 2.3.2.26]
  hyd (113371653): LOW QUALITY PROTEIN: E3 ubiquitin-protein ligase hyd [K10593; EC 2.3.2.26]
  Herc4 (113377417): probable E3 ubiquitin-protein ligase HERC4 isoform X1 [K10615; EC 2.3.2.26]
  Ube4A (113373781): ubiquitin conjugation factor E4 A [K10596; EC 2.3.2.27]
  Ube4B (113377751): ubiquitin conjugation factor E4 B [K10597; EC 2.3.2.27]
  113372799: E3 ubiquitin-protein ligase CHIP-like [K09561; EC 2.3.2.27]
  113373213: E3 ubiquitin-protein ligase CHIP-like [K09561; EC 2.3.2.27]
  113366004: RING-type E3 ubiquitin-protein ligase PPIL2 [K10598; EC 5.2.1.8]
  Prp19 (113363243): pre-mRNA-processing factor 19 [K10599; EC 2.3.2.27]
  113389283: phosphatidylinositol 3-kinase 2-like [K04707; EC 2.3.2.27]
  113389285: uncharacterized protein LOC113389285 [K04707; EC 2.3.2.27]
  park (113376637): E3 ubiquitin-protein ligase parkin [K04556; EC 2.3.2.31]
  113376090: E3 ubiquitin-protein ligase SIAH1-like [K04506; EC 2.3.2.27]
  113376091: E3 ubiquitin-protein ligase SIAH1-like [K04506; EC 2.3.2.27]
  113377508: E3 ubiquitin-protein ligase sina-like [K04506; EC 2.3.2.27]
  113376841: E3 ubiquitin-protein ligase COP1-like isoform X1 [K10143; EC 2.3.2.27]
  113368059: RING finger and CHY zinc finger domain-containing protein 1-like [K10144; EC 2.3.2.27]
  113363296: E3 SUMO-protein ligase PIAS2-like isoform X1 [K04706; EC 2.3.2.-]
  113387303: E3 SUMO-protein ligase PIAS1-like [K04706; EC 2.3.2.-]
  sip3 (113368057): E3 ubiquitin-protein ligase synoviolin B isoform X1 [K10601; EC 2.3.2.27]
  113368058: E3 ubiquitin-protein ligase synoviolin B-like [K10601; EC 2.3.2.27]
  113376584: E3 ubiquitin-protein ligase TRIM37-like isoform X1 [K10608; EC 2.3.2.27]
  113372136: RING-box protein 1A [K03868; EC 2.3.2.32]
  113373331: LOW QUALITY PROTEIN: RING-box protein 1A-like [K03868; EC 2.3.2.32]
  113366624: LOW QUALITY PROTEIN: cullin-1-like [K03347]
  113372526: S-phase kinase-associated protein 1 [K03094]
  113372636: S-phase kinase-associated protein 1 [K03094]
  113387578: beta-TrCP-like isoform X1 [K03362]
  113388621: beta-TrCP-like isoform X1 [K03362]
  113388632: beta-TrCP-like isoform X1 [K03362]
  113382879: F-box/WD repeat-containing protein 7-like [K10260]
  113382916: F-box/WD repeat-containing protein 7-like [K10260]
  113382947: cullin-2-like [K03870]
  113390824: cullin-2-like [K03870]
  113369794: elongin-C [K03872]
  113369859: elongin-C [K03872]
  EloB (113377490): elongin-B [K03873]
  Cul3 (113372117): cullin-3-A [K03869]
  113376611: kelch-like ECH-associated protein 1 isoform X1 [K10456]
  RhoBTB (113378812): rho-related BTB domain-containing protein 1 isoform X1 [K07868]
  Cul4 (113376577): cullin-4A [K10609]
  113363624: DNA damage-binding protein 1-like [K10610]
  113376040: DNA damage-binding protein 1-like [K10610]
  113366407: DET1 homolog [K10571]
  Roc2 (113364106): RING-box protein 2 [K10611]
  113374627: cullin-5-like [K10612]
  113375929: cullin-5-like [K10612]
  113368090: anaphase-promoting complex subunit 11-like [K03358]
  113368313: anaphase-promoting complex subunit 11-like [K03358]
  morula (113362961): anaphase-promoting complex subunit 2 [K03349]
  113384788: cell division cycle protein 20 homolog [K03363]
  113385099: cell division cycle protein 20 homolog [K03363]
  113370617: LOW QUALITY PROTEIN: fizzy-related protein homolog [K03364]
  113370640: fizzy-related protein homolog [K03364]
  113366144: LOW QUALITY PROTEIN: cell division cycle protein 27 homolog [K03350]
  113366254: cell division cycle protein 27 homolog [K03350]
  Cdc16 (113366415): LOW QUALITY PROTEIN: cell division cycle protein 16 homolog [K03353]
  Cdc23 (113372670): cell division cycle protein 23 homolog [K03355]
  113373567: LOW QUALITY PROTEIN: cell division cycle protein 23 homolog [K03355]
  113368074: anaphase-promoting complex subunit 10-like [K03357]
  113386302: LOW QUALITY PROTEIN: anaphase-promoting complex subunit 10-like [K03357]
  APC10 (113387028): anaphase-promoting complex subunit 10 [K03357]
  113384958: anaphase-promoting complex subunit 13-like [K12456]
  113384959: anaphase-promoting complex subunit 13-like [K12456]
